5-phospho-alpha-D-ribose 1-diphosphate biosynthesis in Niallia endozanthoxylica

Class: Metabolic intermediate biosynthesis. Proteins placed by automatic annotation (unreviewed entries).

Sub-pathway: 5-phospho-alpha-D-ribose 1-diphosphate from D-ribose 5-phosphate (route I)
Step 1 of 1: ribose-phosphate diphosphokinase (EC 2.7.6.1). Genes: prs (F4V44_26255, A0A5J5GVE7), prs (F4V44_12640, A0A5J5HSB7)
  D-ribose 5-phosphate + ATP = 5-phospho-alpha-D-ribose 1-diphosphate + AMP + H(+) [RHEA:15609]

Not placed at a step:
Member: phosphopentomutase (EC 5.4.2.7). Genes: deoB (F4V44_09970, A0A5J5HUG5)
  alpha-D-ribose 1-phosphate = D-ribose 5-phosphate [RHEA:18793]
  2-deoxy-alpha-D-ribose 1-phosphate = 2-deoxy-D-ribose 5-phosphate [RHEA:27658]
Member: phosphopentomutase (EC 5.4.2.7). Genes: deoB (F4V44_23655, A0A5J5H514)
  2-deoxy-alpha-D-ribose 1-phosphate = 2-deoxy-D-ribose 5-phosphate [RHEA:27658]
  alpha-D-ribose 1-phosphate = D-ribose 5-phosphate [RHEA:18793]
